Heme O biosynthesis in Mycobacterium lehmannii

Class: Porphyrin-containing compound metabolism. Proteins placed by automatic annotation (unreviewed entries).

Sub-pathway: heme O from protoheme
Step 1 of 1: heme o synthase (EC 2.5.1.141). Genes: ctaB (AU192_03380, A0A117JKJ6)
  heme b + (2E,6E)-farnesyl diphosphate + H2O = Fe(II)-heme o + diphosphate [RHEA:28070]
